Protein biosynthesis > ribosome biogenesis > rRNA biosynthesis > post-transcriptional rRNA modification > methylation > rRNA guanosine methyltransferase (RID2/Bud23/WBSCR22)
Aquilegia oxysepala, MapMan bin assignment (PLAZA 5.0)

Identifier: 17.1.1.2.1.4
Parent bin: Protein biosynthesis > ribosome biogenesis > rRNA biosynthesis > post-transcriptional rRNA modification > methylation

Genes assigned to this bin (1):
- Aqoxy3G03862
